Glycerophospholipid metabolism - Zhouia spongiae
KEGG pathway zsp00564
Organism: Zhouia spongiae (Prokaryotes > Bacteria > Bacteroidota > Zhouia)
Genes are placed on KEGG's reference pathway by orthology. The organism may not use every step.
Class: Metabolism > Lipid metabolism

## Phosphatidylethanolamine (PE) biosynthesis, PA => PS => PE (module M00093, complete in this genome)
1. Phosphatidate => CDP-diacylglycerol. CTP + Phosphatidate <=> Diphosphate + CDP-diacylglycerol (R01799, EC 2.7.7.41). Catalysed by phosphatidate cytidylyltransferase: MQE36_01250.
2. CDP-diacylglycerol => Phosphatidylserine. CDP-diacylglycerol + L-Serine <=> CMP + Phosphatidylserine (R01800, EC 2.7.8.8). Catalysed by CDP-diacylglycerol---serine O-phosphatidyltransferase: MQE36_10960.
3. Phosphatidylserine => Phosphatidylethanolamine. Phosphatidylserine <=> Phosphatidylethanolamine + CO2 (R02055, EC 4.1.1.65). Catalysed by phosphatidylserine decarboxylase: MQE36_01255.

## Further reactions
  1,2-Diacyl-sn-glycerol => Phosphatidate. ATP + 1,2-Diacyl-sn-glycerol <=> ADP + Phosphatidate (R02240, EC 2.7.1.107). Catalysed by diacylglycerol kinase (ATP): MQE36_12210.
  Phosphatidylcholine => Choline phosphate + 1,2-Diacyl-sn-glycerol. Phosphatidylcholine + H2O <=> 1,2-Diacyl-sn-glycerol + Choline phosphate (R01312, EC 3.1.4.3). Catalysed by phospholipase C: MQE36_08130, MQE36_15610.
  sn-Glycero-3-phosphocholine => sn-Glycerol 3-phosphate + Choline. sn-Glycero-3-phosphocholine + H2O <=> Choline + sn-Glycerol 3-phosphate (R01030, EC 3.1.4.46). Catalysed by glycerophosphoryl diester phosphodiesterase: MQE36_07280.
  sn-Glycerol 3-phosphate <=> Glycerone phosphate. sn-Glycerol 3-phosphate + NAD+ <=> Glycerone phosphate + NADH + H+ (R00842, EC 1.1.1.94). Catalysed by glycerol-3-phosphate dehydrogenase (NAD(P)+): MQE36_06825.
  1-Acyl-sn-glycerol 3-phosphate => Phosphatidate. Phosphatidate + CoA <=> 1-Acyl-sn-glycerol 3-phosphate + Acyl-CoA (R02241, EC 2.3.1.51). Catalysed by 1-acyl-sn-glycerol-3-phosphate acyltransferase: MQE36_04380, MQE36_04805.
  sn-Glycerol 3-phosphate <=> Glycerone phosphate. sn-Glycerol 3-phosphate + NADP+ <=> Glycerone phosphate + NADPH + H+ (R00844, EC 1.1.1.94). Catalysed by glycerol-3-phosphate dehydrogenase (NAD(P)+): MQE36_06825.
  sn-Glycerol 3-phosphate => CDP-glycerol. CTP + sn-Glycerol 3-phosphate <=> Diphosphate + CDP-glycerol (R00856, EC 2.7.7.39). Catalysed by glycerol-3-phosphate cytidylyltransferase: MQE36_12385.
  Phosphatidylethanolamine => Ethanolamine phosphate + 1,2-Diacyl-sn-glycerol. Phosphatidylethanolamine + H2O <=> 1,2-Diacyl-sn-glycerol + Ethanolamine phosphate (R02052, EC 3.1.4.3). Catalysed by phospholipase C: MQE36_08130, MQE36_15610.
  sn-Glycero-3-phosphoethanolamine => Ethanolamine + sn-Glycerol 3-phosphate. sn-Glycero-3-phosphoethanolamine + H2O <=> Ethanolamine + sn-Glycerol 3-phosphate (R01470, EC 3.1.4.46). Catalysed by glycerophosphoryl diester phosphodiesterase: MQE36_07280.
  Phosphatidylglycerol => 1,2-Diacyl-sn-glycerol + 1,2-Diacyl-sn-glycerol. Phosphatidylglycerol + H2O <=> 1,2-Diacyl-sn-glycerol + sn-Glycerol 3-phosphate (R02027, EC 3.1.4.3). Catalysed by phospholipase C: MQE36_08130, MQE36_15610.
  Phosphatidylglycerol => Cardiolipin. 2 Phosphatidylglycerol <=> Cardiolipin + Glycerol (R07390, EC 2.7.8.-). Catalysed by cardiolipin synthase A/B: cls (MQE36_11260).

## Modules complete in this genome
  Phosphatidylethanolamine (PE) biosynthesis, PA => PS => PE (M00093)
